# Bacterial secretion system - Paraclostridium sordellii
KEGG pathway psor03070
Organism: Paraclostridium sordellii (Prokaryotes > Bacteria > Clostridia > Paraclostridium)
The steps and any description are KEGG's general ones. This genome's genes are matched to them by orthology.
Only part of this genome's gene assignments is listed here.
Class: Environmental Information Processing > Membrane transport

[Genes]
- RSJ16_16820: preprotein translocase subunit SecA [K03070; EC 7.4.2.8]
- RSJ16_00715: preprotein translocase subunit SecE [K03073]
- RSJ16_02105: preprotein translocase subunit SecG [K03075]
- RSJ16_00880: preprotein translocase subunit SecY [K03076]
- RSJ16_14325: signal recognition particle protein [K03106; EC 3.6.5.4]
- RSJ16_14335: signal recognition particle-docking protein FtsY [K03110]
- RSJ16_15445: preprotein translocase subunit YajC [K03210]
- RSJ16_17625: sporulation protein [K03217]
